RNA biosynthesis > RNA polymerase II-dependent transcription > transcription initiation > SNAP snRNA transcription factor complex > component SNAPC4
Magnolia biondii, MapMan bin assignment (PLAZA 5.0)

Identifier: 15.3.3.7.3
Parent bin: RNA biosynthesis > RNA polymerase II-dependent transcription > transcription initiation > SNAP snRNA transcription factor complex

Genes assigned to this bin (2):
- MBI10_g07295_MAGBIO
- MBI14_g40462_MAGBIO
